Pathway: Carbapenem biosynthesis - Granulosicoccus antarcticus
KEGG pathway gai00332
Organism: Granulosicoccus antarcticus (Prokaryotes > Bacteria > other Gammaproteobacteria > Granulosicoccus)
Genes are placed on KEGG's reference pathway by orthology. The organism may not use every step.
Class: Metabolism > Biosynthesis of other secondary metabolites

[Reactions]
* L-Glutamate => L-Glutamyl 5-phosphate. ATP + L-Glutamate <=> ADP + L-Glutamyl 5-phosphate (R00239, EC 2.7.2.11). Catalysed by glutamate 5-kinase: proB (IMCC3135_01660).
* L-Glutamyl 5-phosphate => L-Glutamate 5-semialdehyde. L-Glutamate 5-semialdehyde + Orthophosphate + NADP+ <=> L-Glutamyl 5-phosphate + NADPH + H+ (R03313, EC 1.2.1.41). Catalysed by glutamate-5-semialdehyde dehydrogenase: proA_2 (IMCC3135_30405).
